PpGpp biosynthesis in Legionella clemsonensis

Class: Purine metabolism. Proteins placed by automatic annotation (unreviewed entries).

Sub-pathway: ppGpp from GDP
Step 1 of 1: guanosine-3',5'-bis(diphosphate) 3'-diphosphatase (EC 3.1.7.2). Genes: spoT (clem_11450, A0A222P4S9)
  guanosine 3',5'-bis(diphosphate) + H2O = GDP + diphosphate + H(+) [RHEA:14253]
